Glycogen biosynthesis in Lasiodiplodia theobromae

Class: Glycan biosynthesis. Proteins placed by automatic annotation (unreviewed entries).

Member: glycogen(starch) synthase (EC 2.4.1.11). Genes: gsy-1 (DBV05_g3197, A0A5N5DKV6)
  [(1->4)-alpha-D-glucosyl](n) + UDP-alpha-D-glucose = [(1->4)-alpha-D-glucosyl](n+1) + UDP + H(+) [RHEA:18549]
Other members. Genes: gbeA (DBV05_g1705, A0A5N5DS39), celB (DBV05_g996, A0A5N5DUJ6)
